crepenynate biosynthesis

Organism: Malus domestica
Source: MdomesticaCyc enzyme list, placed on PMN pathways by enzyme name (computationally predicted pathway/genome database)

Identifier: PWY-6013
Synonyms: crepenynic acid biosynthesis
Pathway class: Fatty Acid Containing acetylenic bond Biosynthesis; Polyunsaturated Fatty Acid Biosynthesis
Expected taxonomic range: Fungi; Viridiplantae
Expected taxonomic range: Viridiplantae
References: PMID 9572738

Summary (from the reference record of this pathway):
Crepenynic acid is an unusual fatty acid containing a triple bond, acetylenic bond. It was found in high concentration (70%) in Crepis alpina seed oil. Crepenynic acid can be converted by alkali isomerization to 8,10,12-octadecatrienoic acid and C18 cyclohexadiene monocarboxylic acid, which are valuable in high quality coatings lubricants production.

Reaction steps:
1. linoleate + dioxygen + a reduced two electron carrier => crepenynate + H2O + an oxidized electron carrier (EC 1.14.99.33; 1.14.99.33-RXN)
   enzyme: linoleate 12-acetylenase, encoded by MD04G1155400, MD12G1168600

Genes (2): MD04G1155400, MD12G1168600
